Organism: Aneurinibacillus aneurinilyticus ATCC 12856. Proteins placed by automatic annotation (unreviewed entries).

Sub-pathway: 5-phospho-alpha-D-ribose 1-diphosphate from D-ribose 5-phosphate (route I)
Step 1 of 1: ribose-phosphate diphosphokinase (EC 2.7.6.1). Genes: prs (HMPREF0083_03158, U1YDD9)
  D-ribose 5-phosphate + ATP = 5-phospho-alpha-D-ribose 1-diphosphate + AMP + H(+) [RHEA:15609]

Not placed at a step:
Member: phosphopentomutase (EC 5.4.2.7). Genes: deoB (HMPREF0083_05496, U1WBL7)
  2-deoxy-alpha-D-ribose 1-phosphate = 2-deoxy-D-ribose 5-phosphate [RHEA:27658]
  alpha-D-ribose 1-phosphate = D-ribose 5-phosphate [RHEA:18793]

Pathway: 5-phospho-alpha-D-ribose 1-diphosphate biosynthesis (metabolic intermediate biosynthesis) in Aneurinibacillus aneurinilyticus ATCC 12856.
